A KEGG organism pathway
Organism: Sphingomonas taxi (Prokaryotes > Bacteria > Alphaproteobacteria > Sphingomonas)
Genes are placed on KEGG's reference pathway by orthology. The organism may not use every step.

Genes:
MC45_11750: preprotein translocase subunit SecY [K03076]
MC45_11890: preprotein translocase subunit SecE [K03073]
MC45_04285: preprotein translocase subunit SecG [K03075]
MC45_03185: preprotein translocase subunit SecD [K03072]
MC45_03190: preprotein translocase subunit SecF [K03074]
MC45_03180: preprotein translocase subunit YajC [K03210]
MC45_01855: membrane protein insertase YidC [K03217]
MC45_04660: preprotein translocase subunit SecA [K03070; EC 7.4.2.8]
MC45_01820: preprotein translocase subunit SecB [K03071]
MC45_06320: RNA-binding protein [K03106; EC 3.6.5.4]
MC45_06335: cell division protein FtsY [K03110]
MC45_09155: preprotein translocase subunit TatA [K03116]
MC45_09150: preprotein translocase subunit TatB [K03117]
MC45_09145: MttB family protein [K03118]
MC45_11180: signal peptidase [K03100; EC 3.4.21.89]
MC45_15405: signal peptidase I [K03100; EC 3.4.21.89]
MC45_08440: peptidase A8 [K03101; EC 3.4.23.36]

Name of this pathway: Protein export - Sphingomonas taxi
KEGG pathway stax03060
Class: Genetic Information Processing > Folding, sorting and degradation
